One subsystem of EMBL GEMs Bacillus methanolicus MGA3, a genome-scale metabolic model of Bacillus methanolicus MGA3: 13 reactions and 17 genes.
The model file names no subsystems; reactions are grouped by the subsystem or pathway that their identifiers have in BiGG, VMH, KEGG or MetaCyc, so a group may be only a fragment of its pathway.

1. Aspartate kinase, EC 2.7.2.4
   L-Aspartate + ATP <=> 4-Phospho-L-aspartate + ADP  (cytosol)
   Genes: WP_003347528.1 or WP_003349131.1 or WP_004434360.1

2. Aspartate-semialdehyde dehydrogenase, EC 1.2.1.11
   L-Aspartate 4-semialdehyde + Nicotinamide adenine dinucleotide phosphate + Phosphate <=> 4-Phospho-L-aspartate + H+ + Nicotinamide adenine dinucleotide phosphate - reduced  (cytosol)
   Genes: WP_003349130.1

3. Homoserine dehydrogenase (NADPH), EC 1.1.1.3
   L-Homoserine + Nicotinamide adenine dinucleotide phosphate <=> L-Aspartate 4-semialdehyde + H+ + Nicotinamide adenine dinucleotide phosphate - reduced  (cytosol)
   Genes: WP_003347929.1 or WP_003349542.1

4. Dihydrodipicolinate synthase
   L-Aspartate 4-semialdehyde + Pyruvate => 2,3-Dihydrodipicolinate + H+ + 2 H2O  (cytosol)
   Genes: WP_003349132.1

5. Dihydrodipicolinate reductase (NADPH), EC 1.3.1.26
   2,3-Dihydrodipicolinate + H+ + Nicotinamide adenine dinucleotide phosphate - reduced => Nicotinamide adenine dinucleotide phosphate + 2,3,4,5-Tetrahydrodipicolinate  (cytosol)
   Genes: WP_004435244.1

6. Tetrahydrodipicolinate succinylase, EC 2.3.1.117
   H2O + Succinyl-CoA + 2,3,4,5-Tetrahydrodipicolinate => Coenzyme A + N-Succinyl-2-L-amino-6-oxoheptanedioate  (cytosol)
   Genes: WP_003349390.1

7. Succinyldiaminopimelate transaminase, EC 2.6.1.17
   2-Oxoglutarate + N-Succinyl-LL-2,6-diaminoheptanedioate <=> L-Glutamate + N-Succinyl-2-L-amino-6-oxoheptanedioate  (cytosol)
   Genes: WP_004434004.1

8. Homoserine kinase, EC 2.7.1.39
   ATP + L-Homoserine => ADP + H+ + O-Phospho-L-homoserine  (cytosol)
   Genes: WP_003349546.1

9. Threonine synthase, EC 4.2.3.1
   H2O + O-Phospho-L-homoserine => Phosphate + L-Threonine  (cytosol)
   Genes: WP_003349543.1

10. Succinyl-diaminopimelate desuccinylase, EC 3.5.1.18
   H2O + N-Succinyl-LL-2,6-diaminoheptanedioate => LL-2,6-Diaminoheptanedioate + Succinate  (cytosol)
   Genes: WP_003347323.1 or WP_004434999.1

11. Diaminopimelate epimerase, EC 5.1.1.7
   LL-2,6-Diaminoheptanedioate <=> Meso-2,6-Diaminoheptanedioate  (cytosol)
   Genes: WP_004434854.1

12. Diaminopimelate decarboxylase, EC 4.1.1.20
   Meso-2,6-Diaminoheptanedioate + H+ => CO2 + L-Lysine  (cytosol)
   Genes: WP_004435398.1

13. Lysine decarboxylase, EC 4.1.1.18
   H+ + L-Lysine => 1,5-Diaminopentane + CO2  (cytosol)
   Genes: WP_003347112.1

Subsystem: Threonine and Lysine Metabolism